A KEGG organism pathway
Organism: Campylobacter lanienae (Prokaryotes > Bacteria > Campylobacterota > Campylobacter)
Derived from the reference map by orthology, which does not show that the pathway is active here.

[Reaction sequence 1 (genes listed for only part of it)]
1. GTP => 2,5-Diamino-6-(5-phospho-D-ribosylamino)pyrimidin-4(3H)-one. GTP + 4 H2O <=> Formate + 2,5-Diamino-6-(5-phospho-D-ribosylamino)pyrimidin-4(3H)-one + 2 Orthophosphate (R00425, EC 3.5.4.25). Catalysed by GTP cyclohydrolase II: ribA (CLAN_0020); 3,4-dihydroxy 2-butanone 4-phosphate synthase / GTP cyclohydrolase II: ribAB (CLAN_0827).
2. 2,5-Diamino-6-(5-phospho-D-ribosylamino)pyrimidin-4(3H)-one => 5-Amino-6-(5'-phosphoribosylamino)uracil. 2,5-Diamino-6-(5-phospho-D-ribosylamino)pyrimidin-4(3H)-one + H2O <=> 5-Amino-6-(5'-phosphoribosylamino)uracil + Ammonia (R03459, EC 3.5.4.26). Catalysed by diaminohydroxyphosphoribosylaminopyrimidine deaminase / 5-amino-6-(5-phosphoribosylamino)uracil reductase: ribD (CLAN_1346).
3. 5-Amino-6-(5'-phosphoribosylamino)uracil => 5-Amino-6-(5'-phospho-D-ribitylamino)uracil. 5-Amino-6-(5'-phospho-D-ribitylamino)uracil + NADP+ <=> 5-Amino-6-(5'-phosphoribosylamino)uracil + NADPH + H+ (R03458, EC 1.1.1.193). Catalysed by diaminohydroxyphosphoribosylaminopyrimidine deaminase / 5-amino-6-(5-phosphoribosylamino)uracil reductase: ribD.
4. 5-Amino-6-(5'-phospho-D-ribitylamino)uracil => 5-Amino-6-(1-D-ribitylamino)uracil. Reaction R07280. No gene is listed for this step.
5. New starting compound: D-Ribulose 5-phosphate => L-3,4-Dihydroxybutan-2-one 4-phosphate. D-Ribulose 5-phosphate <=> L-3,4-Dihydroxybutan-2-one 4-phosphate + Formate (R07281, EC 4.1.99.12). Catalysed by 3,4-dihydroxy 2-butanone 4-phosphate synthase / GTP cyclohydrolase II: ribAB.
6. 5-Amino-6-(1-D-ribitylamino)uracil + L-3,4-Dihydroxybutan-2-one 4-phosphate => 6,7-Dimethyl-8-(D-ribityl)lumazine. 5-Amino-6-(1-D-ribitylamino)uracil + L-3,4-Dihydroxybutan-2-one 4-phosphate <=> 6,7-Dimethyl-8-(D-ribityl)lumazine + 2 H2O + Orthophosphate (R04457, EC 2.5.1.78). Catalysed by 6,7-dimethyl-8-ribityllumazine synthase: ribH (CLAN_1284).
7. 6,7-Dimethyl-8-(D-ribityl)lumazine => Riboflavin. 2 6,7-Dimethyl-8-(D-ribityl)lumazine <=> Riboflavin + 5-Amino-6-(1-D-ribitylamino)uracil (R00066, EC 2.5.1.9). Catalysed by riboflavin synthase: ribE (CLAN_0282).
8. Riboflavin => FMN. ATP + Riboflavin <=> ADP + FMN (R00549, EC 2.7.1.26). Catalysed by riboflavin kinase / FMN adenylyltransferase: ribF (CLAN_0871).
9. FMN => FAD. ATP + FMN <=> Diphosphate + FAD (R00161, EC 2.7.7.2). Catalysed by riboflavin kinase / FMN adenylyltransferase: ribF.

[Further reactions]
- Dimethylallyl phosphate + Reduced FMN => Prenylated FMNH2. Dimethylallyl phosphate + Reduced FMN <=> Prenylated FMNH2 + Orthophosphate (R11225, EC 2.5.1.129). Catalysed by flavin prenyltransferase: ubiX (CLAN_1261).

[Compounds on the reference map, across all species]
FAD; GTP; FMN; D-Ribulose 5-phosphate; Dimethylallyl diphosphate; Riboflavin; Ribitol; Reduced riboflavin; 5-Amino-6-(5'-phosphoribosylamino)uracil; 2,5-Diamino-6-(5-phospho-D-ribosylamino)pyrimidin-4(3H)-one; FADH2; Prenol; Lumichrome; Reduced FMN; Dimethylbenzimidazole; 6,7-Dimethyl-8-(D-ribityl)lumazine; 5-Amino-6-(5'-phospho-D-ribitylamino)uracil; 5-Amino-6-(1-D-ribitylamino)uracil; 7-Hydroxy-6-methyl-8-ribityllumazine; L-3,4-Dihydroxybutan-2-one 4-phosphate; 2-Amino-5-formylamino-6-(5-phospho-D-ribosylamino)pyrimidin-4(3H)-one; 2,5-Diamino-6-(5-phospho-D-ribitylamino)pyrimidin-4(3H)-one; Dimethylallyl phosphate; Prenylated FMNH2

The pathway described above: Riboflavin metabolism - Campylobacter lanienae
KEGG pathway clx00740
Class: Metabolism > Metabolism of cofactors and vitamins

[Related pathways]
- Pentose phosphate pathway; Pentose and glucuronate interconversions; Purine metabolism; Porphyrin metabolism; Terpenoid backbone biosynthesis
